15 > 5 > 1 > 1
Solanum tuberosum, MapMan bin assignment (Mercator4 v7, UniTato)

Identifier: 15.5.1.1
Parent bin: RNA processing > tRNA modification > tRNA methylation

Genes assigned to this bin (3):
- Soltu.DM.02G030610
- Soltu.DM.03G006830
- Soltu.DM.06G011370
